DNA replication in Planococcus maitriensis

Class: Genetic information processing. Proteins placed by automatic annotation (unreviewed entries).

Member: ribonucleoside-diphosphate reductase (EC 1.17.4.1). Genes: DP119_12215 (A0A365K375), DP119_12220 (A0A365K4D2)
  a 2'-deoxyribonucleoside 5'-diphosphate + [thioredoxin]-disulfide + H2O = a ribonucleoside 5'-diphosphate + [thioredoxin]-dithiol [RHEA:23252]
